Disease: Carotid Body Tumor
Species: Mus musculus
Database: Rat Genome Database disease ontology annotations
Description: Benign paraganglioma at the bifurcation of the COMMON CAROTID ARTERIES. It can encroach on the parapharyngeal space and produce dysphagia, pain, and cranial nerve palsies.
Identifier: DOID:9002162
Synonyms: Benign Carotid Body Paraganglioma; Carotid Body Paraganglioma; carotid body paragangliomas; carotid body tumors
Parent terms: is a paraganglioma
Evidence codes: ISO sequence orthology

Genes annotated directly (2):
- Sdha (succinate dehydrogenase complex, subunit A, flavoprotein (Fp)): ISO from ClinVar PMID:16199547
- Sdhb (succinate dehydrogenase complex, subunit B, iron sulfur (Ip)): ISO from ClinVar PMID:18728283
